One subsystem of AGORA2 Streptococcus sanguinis SK1057, a genome-scale metabolic model of Streptococcus sanguinis SK1057, version 2.01: 26 reactions and 39 genes.

1. O-Acetyl-L-homoserine acetate-lyase, EC 2.5.1.49
   O-Acetyl-L-homoserine + Reduced thioredoxin + thiosulfate(2-) <=> Acetate + H+ + L-homocysteine + Sulfite + Oxidized thioredoxin  (cytosol)
   Genes: HMPREF9394_RS03435 or WP_004187477.1

2. cysteine synthase (Thiosulfate), EC 2.5.1.47
   O-Acetyl-L-serine + Reduced thioredoxin + thiosulfate(2-) <=> Acetate + L-cysteine + H+ + Sulfite + Oxidized thioredoxin  (cytosol)
   Genes: HMPREF9394_RS08110

3. Cysteine Desulfhydrase, EC 4.4.1.1
   L-cysteine + H2O => Hydrogen sulfide + Ammonium + Pyruvate  (cytosol)
   Genes: WP_004186460.1 or HMPREF9394_RS06015

4. O-acetylhomoserine (thiol)-lyase, EC 2.5.1.49
   O-Acetyl-L-homoserine + Hydrogen sulfide => Acetate + H+ + L-homocysteine  (cytosol)
   Genes: 888821.3.1583.peg

5. Adenosylhomocysteinase, EC 3.3.1.1
   S-Adenosyl-L-homocysteine + H2O <=> Adenosine + L-homocysteine  (cytosol)
   Genes: HMPREF9394_RS02100 or WP_004188005.1 or WP_004185223.1 or WP_002911884.1

6. Cystathionine Beta-Synthase, EC 4.2.1.22
   L-homocysteine + L-serine => L-cystathionine + H2O  (cytosol)
   Genes: 888821.3.632_5.peg

7. cystathionine b-lyase, EC 4.4.1.8
   L-cystathionine + H2O => L-homocysteine + Ammonium + Pyruvate  (cytosol)
   Genes: 888821.3.1051_18.peg

8. homocysteine S-methyltransferase, EC 2.1.1.10
   S-Adenosyl-L-methionine + L-homocysteine => S-Adenosyl-L-homocysteine + H+ + L-methionine  (cytosol)
   Genes: 888821.3.1360.peg

9. Methyltransferase, EC 2.1.1.-
   5 Methyltetrahydropteroyltri L glutamate + S-Adenosyl-L-homocysteine + H+ <=> S-Adenosyl-L-methionine + Tetrahydropteroyltri L glutamate  (cytosol)
   Genes: HMPREF9394_RS03720 or WP_032912020.1 or HMPREF9394_RS01345

10. S-adenosyl-L-methionine:S-adenosyl-L-methionine 3-amino-3-carboxypropyltransferase
   3 S-Adenosyl-L-methionine <=> 3 5-Methylthioadenosine + 4 H+ + Nicotianamine  (cytosol)
   Genes: HMPREF9394_RS08110

11. S-adenosylhomocysteine nucleosidase reversible, EC 3.2.2.9
   S-Adenosyl-L-homocysteine + H2O <=> Adenine + S-Ribosyl-L-homocysteine  (cytosol)
   Genes: HMPREF9394_RS07280 and HMPREF9394_RS07280

12. S-ribosylhomocysteine cleavage enzyme, EC 4.4.1.21
   S-Ribosyl-L-homocysteine => 4,5-dihydroxy-2,3-pentanedione + L-homocysteine  (cytosol)
   Genes: HMPREF9394_RS08180 or DQM63_RS08905

13. Homocysteine Methyltransferase, EC 2.1.1.10
   L-homocysteine + S-Methyl-L-methionine => H+ + 2 L-methionine  (cytosol)
   Genes: HMPREF9394_RS04515 or WP_004187028.1

14. Methionine Adenosyltransferase, EC 2.5.1.6
   ATP + H2O + L-methionine => S-Adenosyl-L-methionine + phosphate + Diphosphate  (cytosol)
   Genes: HMPREF9394_RS06595

15. L-methionine-S-oxide reductase, reversible, EC 1.8.4.13, 1.8.4.14
   L-Methionine Sulfoxide + Reduced thioredoxin <=> H2O + L-methionine + Oxidized thioredoxin  (cytosol)
   Genes: HMPREF9394_RS04610 or HMPREF9394_RS01110

16. 5 methyltetrahydropteroyltriglutamate homocysteine S methyltransferase, EC 2.1.1.14
   5 Methyltetrahydropteroyltri L glutamate + L-homocysteine => L-methionine + Tetrahydropteroyltri L glutamate  (cytosol)
   Genes: 888821.3.2024_18.peg

17. 3-sulfolactate bisulfite-lyase
   3-Sulfolactate <=> H+ + Pyruvate + Sulfite  (cytosol)
   Genes: HMPREF9394_RS03950 or WP_002919182.1 or WP_004188733.1

18. O-succinylhomoserine lyase reversible, EC 4.2.99.9
   L-cysteine + O-Succinyl-L-homoserine <=> L-cystathionine + H+ + Succinate  (cytosol)
   Genes: WP_002914526.1 or WP_032908097.1 or HMPREF9394_RS07645

19. cysteine synthase, EC 2.5.1.47
   O-Acetyl-L-serine + Hydrogen sulfide => Acetate + L-cysteine + H+  (cytosol)
   Genes: 888821.3.632_5.peg

20. O-Acetyl-L-homoserine succinate-lyase (adding cysteine), EC 2.5.1.48
   O-Acetyl-L-homoserine + L-cysteine => Acetate + L-cystathionine + H+  (cytosol)
   Genes: 888821.3.726.peg

21. O-succinylhomoserine lyase (H2S), irreversible, EC 4.2.99.9
   Hydrogen sulfide + O-Succinyl-L-homoserine => H+ + L-homocysteine + Succinate  (cytosol)
   Genes: HMPREF9394_RS03435

22. homoserine O-succinyltransferase, EC 2.3.1.46
   L-homoserine + Succinyl-CoA => CoA + O-Succinyl-L-homoserine  (cytosol)
   Genes: 888821.3.1060.peg

23. O-succinylhomoserine lyase (elimination)
   H2O + O-Succinyl-L-homoserine => 2-Oxobutanoate + H+ + Ammonium + Succinate  (cytosol)
   Genes: HMPREF9394_RS07645 or WP_032908097.1 or WP_002914526.1

24. 3-Mercaptolactate:NAD+ Oxidoreductase, EC 1.1.1.27
   3-Mercaptolactate + NAD+ <=> H+ + 3-mercaptopyruvate + NADH  (cytosol)
   Genes: WP_032911971.1 or HMPREF9394_RS05105

25. Serine acetyltransferase (EC 2.3.1.30)
   Acetyl-CoA + L-serine => O-Acetyl-L-serine + CoA  (cytosol)
   Genes: 888821.3.317_3.peg or 888821.3.436_1.peg

26. L-Serine Ammonia-Lyase Ec:4.3.1.17
   L-serine => Ammonium + Pyruvate  (cytosol)
   Genes: HMPREF9394_RS10675 and HMPREF9394_RS10670

Subsystem: Methionine and cysteine metabolism